One subsystem of AGORA2 Anaerococcus vaginalis ATCC 51170, a genome-scale metabolic model of Anaerococcus vaginalis ATCC 51170, version 2.01: 18 reactions and 15 genes.

reaction | equation | compartment | EC | gene rule | PMID
1-Pyrroline-4-hydroxy-2-carboxylate aminohydrolase (decyclizing) | 1-Pyrroline-4-hydroxy-2-carboxylate + H2O + H+ <=> 2,5-Dioxopentanoate + Ammonium | cytosol | 3.5.4.22 | g.2788.peg.307 | -
Arginine deiminase | L-arginine + H2O => L-citrulline + Ammonium | cytosol | 3.5.3.6 | g.2788.peg.1225 or g.2788.peg.1225 | -
arginine decarboxylase | L-arginine + H+ => agmatinium(2+) + CO2 | cytosol | 4.1.1.19 | g.2788.peg.161 | -
Carbamate kinase | ATP + CO2 + Ammonium <=> ADP + Carbamoyl phosphate + 2 H+ | cytosol | 2.7.2.2 | g.2788.peg.1290 | -
N-acetylornithine carbamoyltransferase | N(2)-acetyl-L-ornithine + Carbamoyl phosphate => N-Acetyl-L-citrulline + phosphate | cytosol | 2.1.3.9 | 655811.4.peg.469 or 655811.4.peg.682 | -
L-Erythro-4-Hydroxyglutamate:2-Oxoglutarate Aminotransferase | 2-Oxoglutarate + erythro-4-hydroxy-L-glutamate(1-) => 4-hydroxy-2-oxoglutarate(2-) + L-glutamate | cytosol | 2.6.1.1 | g.2788.peg.1004 | -
glutamate 5-kinase | ATP + L-glutamate => ADP + L-Glutamate 5-phosphate | cytosol | 2.7.2.11 | 655811.4.624.peg | -
Glutamate-5-semialdehyde dehydrogenase, reversible | L-Glutamate 5-phosphate + H+ + NADPH <=> L-Glutamate 5-semialdehyde + NADP+ + phosphate | cytosol | 1.2.1.41 | 655811.4.peg.623 | -
methylthioadenosine nucleosidase | 5-Methylthioadenosine + H2O => 5-Methylthio-D-ribose + Adenine | cytosol | 3.2.2.16 | g.2788.peg.746 and g.2788.peg.746 | -
5-methylthioribose kinase | 5-Methylthio-D-ribose + ATP => 5-Methylthio-5-deoxy-D-ribose 1-phosphate + ADP + H+ | cytosol | 2.7.1.100 | g.2788.peg.1336 | -
5-Methylthioribose-1-Phosphate Isomerase | 5-Methylthio-5-deoxy-D-ribose 1-phosphate <=> 5-Methylthio-5-deoxy-D-ribulose 1-phosphate | cytosol | 5.3.1.23 | g.2788.peg.1223 | -
L-ProlineNADP+ 5-oxidoreductase | NADP+ + L-proline <=> 1-Pyrroline-5-carboxylate + 2 H+ + NADPH | cytosol | 1.5.1.2 | 655811.4.peg.622 | -
L-ProlineNAD+ 5-Oxidoreductase | NAD+ + L-proline => 1-Pyrroline-5-carboxylate + 2 H+ + NADH | cytosol | 1.5.1.2, 1.5.99.8 | g.2788.peg.1132 | -
Succinylarginine dihydrolase | 2 H2O + 2 H+ + N2-Succinyl-L-arginine => CO2 + 2 Ammonium + N2-Succinyl-L-ornithine | cytosol | 2.6.1.69 | g.2788.peg.1225 | -
Spermidine acetyltransferase | Acetyl-CoA + Spermidine => N(1)-acetylspermidinium(2+) + CoA + H+ | cytosol | 2.3.1.57 | g.2788.peg.1020 | -
Spermidine acetyltransferase (N8) | Acetyl-CoA + Spermidine => CoA + H+ + N(8)-acetylspermidinium(2+) | cytosol | 2.3.1.57, 2.6.1.29 | g.2788.peg.1020 | -
N-succinyl-L-citrulline desuccinylase (spontaneous) | H2O + N-succinyl-L-citrulline => L-citrulline + H+ + Succinate | cytosol | - | - | -
putative succinylornthine synthesis (hypothetical reaction) | Ornithine + Succinate => H2O + N2-Succinyl-L-ornithine | cytosol | - | - | -

Subsystem: Arginine and proline metabolism